Organism: Cellulomonas cellasea DSM 20118. Proteins placed by automatic annotation (unreviewed entries).

Sub-pathway: L-valine from pyruvate
Step 1 of 4: acetolactate synthase (EC 2.2.1.6). Genes: Q760_10420 (A0A0A0B811), Q760_10415 (A0A0A0BAV6)
  2 pyruvate + H(+) = (2S)-2-acetolactate + CO2 [RHEA:25249]
Step 2 of 4: ketol-acid reductoisomerase (NADP(+)) (EC 1.1.1.86); ketol-acid reductoisomerase [NAD(P)(+)] (EC 1.1.1.383). Genes: ilvC (Q760_10410, A0A0A0B9Z9)
  (2R)-2,3-dihydroxy-3-methylbutanoate + NADP(+) = (2S)-2-acetolactate + NADPH + H(+) [RHEA:22068]
  (2R,3R)-2,3-dihydroxy-3-methylpentanoate + NADP(+) = (S)-2-ethyl-2-hydroxy-3-oxobutanoate + NADPH + H(+) [RHEA:13493]
Step 3 of 4: dihydroxy-acid dehydratase (EC 4.2.1.9). Genes: ilvD (Q760_10470, A0A0A0B9V8)
  (2R,3R)-2,3-dihydroxy-3-methylpentanoate = (S)-3-methyl-2-oxopentanoate + H2O [RHEA:27694]
  (2R)-2,3-dihydroxy-3-methylbutanoate = 3-methyl-2-oxobutanoate + H2O [RHEA:24809]
Step 4 of 4: branched-chain-amino-acid transaminase (EC 2.6.1.42). Genes: Q760_10400 (A0A0A0BCC6)
  L-valine + 2-oxoglutarate = 3-methyl-2-oxobutanoate + L-glutamate [RHEA:24813]
  L-isoleucine + 2-oxoglutarate = (S)-3-methyl-2-oxopentanoate + L-glutamate [RHEA:24801]
  L-leucine + 2-oxoglutarate = 4-methyl-2-oxopentanoate + L-glutamate [RHEA:18321]

Pathway: L-valine biosynthesis (amino-acid biosynthesis) in Cellulomonas cellasea DSM 20118.
